Metabolic network rhea_NITMS of Nitrosopumilus maritimus (strain SCM1): one group of reactions.

- S-methyl-5'-thioadenosine phosphorylase: S-methyl-5'-thioadenosine + phosphate <=> 5-(methylsulfanyl)-alpha-D-ribose 1-phosphate + adenine [generic compartment 1]. Genes: NMAR_RS07505
- adenine phosphoribosyltransferase: diphosphate + AMP <=> 5-phospho-alpha-D-ribose 1-diphosphate + adenine [generic compartment 1]. Genes: NMAR_RS07500
- anthranilate phosphoribosyltransferase: diphosphate + N-(5-phospho-beta-D-ribosyl)anthranilate <=> 5-phospho-alpha-D-ribose 1-diphosphate + anthranilate [generic compartment 1]. Genes: trpD

Group: Transferases: glycosyltransferases (EC 2.4)
